One subsystem of EMBL GEMs Mycobacterium colombiense CECT 3035, a genome-scale metabolic model of Mycobacterium colombiense CECT 3035: 8 reactions and 17 genes.
The model file names no subsystems; reactions are grouped by the subsystem or pathway that their identifiers have in BiGG, VMH, KEGG or MetaCyc, so a group may be only a fragment of its pathway.

- Cys-Gly + H2O => L-Cysteine + Glycine in the cytosol. Alanyl aminopeptidase (cys-gly) (EC 3.4.13.18), encoded by MCOL_RS07045 or pepN or MCOL_RS06475.
- L-Cysteine => L-Alanine + Sulfur in the cytosol. Cysteine desulfurase, encoded by MCOL_RS06475.
- ATP + GTP + H2O + Sulfate => Adenosine 5'-phosphosulfate + GDP + Phosphate + Diphosphate in the cytosol. Sulfate adenyltransferase (EC 2.7.7.4), encoded by tuf or (cysD and cysC).
- Adenosine 5'-phosphosulfate + ATP => ADP + H+ + 3'-Phosphoadenylyl sulfate in the cytosol. Adenylyl-sulfate kinase (EC 2.7.1.25), encoded by cysC or MCOL_RS24350 or (cysD and cysC).
- 3'-Phosphoadenylyl sulfate + Reduced thioredoxin => 2 H+ + Adenosine 3',5'-bisphosphate + Sulfite + Oxidized thioredoxin in the cytosol. Phosphoadenylyl-sulfate reductase (thioredoxin) (EC 1.8.4.8), encoded by trxA or MCOL_RS04225 or trxA.
- H2O + Adenosine 3',5'-bisphosphate => AMP + Phosphate in the cytosol. 3',5'-bisphosphate nucleotidase (EC 3.1.3.7), encoded by MCOL_RS06265 or MCOL_RS07435 or hisN.
- Acetyl-CoA + L-Serine <=> O-Acetyl-L-serine + CoA in the cytosol. Serine O-acetyltransferase (EC 2.3.1.30), encoded by cysE or MCOL_RS18820 or MCOL_RS24295.
- O-Acetyl-L-serine + Hydrogen sulfide => Acetate + L-Cysteine + H+ in the cytosol. Cysteine synthase (EC 2.5.1.65), encoded by cysK or WP_085977829.1.

Genes: cysC, MCOL_RS24350, cysD, MCOL_RS07045, pepN, MCOL_RS06475, MCOL_RS06265, MCOL_RS07435, hisN, cysK, WP_085977829.1, trxA, MCOL_RS04225, tuf, cysE, MCOL_RS18820, MCOL_RS24295

Subsystem: Cysteine Metabolism